A KEGG organism pathway
Organism: Serpula lacrymans (Eukaryotes > Fungi > Basidiomycetes > Agaricomycetes)
Genes are placed on KEGG's reference pathway by orthology. The organism may not use every step.
Only part of this genome's gene assignments is listed here.

## Interactions and regulation (reference wiring, genes placed by orthology)
* SERLADRAFT_491613 [DRS2] changes state to Phosphatidylserine.
* SERLADRAFT_455824 [RAB5B] binds SERLADRAFT_413206 [VPS3] group (SERLADRAFT_413206 [VPS3], SERLADRAFT_433853 [VPS3], SERLADRAFT_368707 [VPS8], SERLADRAFT_452457 [VPS11], SERLADRAFT_365727 [VPS16], SERLADRAFT_432569 [VPS18], SERLADRAFT_359168 [VPS33A]).
* SERLADRAFT_457401 [ERK]/SERLADRAFT_457677 [ERK] indirectly induces expression of SERLADRAFT_357750 [ATP2A].
* SERLADRAFT_443983 [PQLC2]/SERLADRAFT_470202 [PQLC2] changes state to L-Arginine.
* SERLADRAFT_452457 [VPS11] group (SERLADRAFT_452457 [VPS11], SERLADRAFT_365727 [VPS16], SERLADRAFT_432569 [VPS18], SERLADRAFT_359168 [VPS33A], SERLADRAFT_449091 [VPS39]) binds SERLADRAFT_455120 [RAB7A]/SERLADRAFT_471213 [RAB7A].

## Genes
* RIP1 (SERLADRAFT_359840): Rieske iron-sulfur protein of the mitochondrial cytochrome bc1 complex, RIP1 [K00411; EC 7.1.1.8]
* SERLADRAFT_414525: hypothetical protein [K01052; EC 3.1.1.13]
* SERLADRAFT_398559: putative arginase [K01476; EC 3.5.3.1]
* SERLADRAFT_449628: hypothetical protein [K01581; EC 4.1.1.17]
* SERLADRAFT_457401: hypothetical protein [K04371; EC 2.7.11.24]
* SERLADRAFT_457677: hypothetical protein [K04371; EC 2.7.11.24]
* SERLADRAFT_454720: hypothetical protein [K04392]
* SERLADRAFT_359241: hypothetical protein [K04441; EC 2.7.11.24]
* SERLADRAFT_473900: hypothetical protein [K04718; EC 2.7.1.91]
* SERLADRAFT_357750: hypothetical protein [K05853; EC 7.2.2.10]
* SERLADRAFT_455824: hypothetical protein [K07888]
* SERLADRAFT_455120: hypothetical protein [K07897; EC 3.6.5.2]
* SERLADRAFT_471213: hypothetical protein [K07897; EC 3.6.5.2]
* SERLADRAFT_491613: Ca-transporting ATPase [K14802; EC 7.6.2.1]
* SERLADRAFT_413206: hypothetical protein [K20177]
* SERLADRAFT_433853: hypothetical protein [K20177]
* SERLADRAFT_368707: hypothetical protein [K20178]
* SERLADRAFT_452457: hypothetical protein [K20179]
* SERLADRAFT_365727: hypothetical protein [K20180]
* SERLADRAFT_432569: hypothetical protein [K20181]
* SERLADRAFT_359168: hypothetical protein [K20182]
* SERLADRAFT_449091: hypothetical protein [K20183]
* SERLADRAFT_443983: hypothetical protein [K23678]
* SERLADRAFT_470202: hypothetical protein [K23678]

This pathway is Efferocytosis - Serpula lacrymans.
KEGG pathway sla04148
Class: Cellular Processes > Transport and catabolism
